Siroheme biosynthesis in Roseococcus suduntuyensis

Class: Porphyrin-containing compound metabolism. Proteins placed by automatic annotation (unreviewed entries).

Other members. Genes: GGQ83_003214 (A0A840AHW8)
